Phosphatidylglycerol biosynthesis in Paenibacillus larvae subsp. larvae DSM 25430

Class: Phospholipid metabolism. Proteins placed by automatic annotation (unreviewed entries).

Sub-pathway: phosphatidylglycerol from CDP-diacylglycerol
Step 1 of 2: CDP-diacylglycerol--glycerol-3-phosphate 1-phosphatidyltransferase (EC 2.7.8.5). Genes: ERIC2_c00770 (V9W486), pgsA (ERIC2_c20930, V9W7J1)
  a CDP-1,2-diacyl-sn-glycerol + sn-glycerol 3-phosphate = a 1,2-diacyl-sn-glycero-3-phospho-(1'-sn-glycero-3'-phosphate) + CMP + H(+) [RHEA:12593]
